Plant-pathogen interaction - Triticum aestivum (bread wheat) (part 1 of 2)
KEGG pathway taes04626
Organism: Triticum aestivum (bread wheat) (Eukaryotes > Plants > Monocots > Grass family)
Derived from the reference map by orthology, which does not show that the pathway is active here.
Class: Organismal Systems > Environmental adaptation

Plants lack animal-like adaptive immunity mechanisms, and therefore have evolved a specific system with multiple layers against invading pathogens. The primary response includes the perception of pathogens by cell-surface pattern-recognition receptors (PRRs) and is referred to as PAMP-triggered immunity (PTI). Activation of FLS2 and EFR triggers MAPK signaling pathway that activates defense genes for antimictobial compounds. The increase in the cytosolic Ca2+ concentration is also a regulator for production of reactive oxygen species and localized programmed cell death/hypersensitive response. The secondary response is called effector-triggered immunity (ETI). Pathogens can acquire the ability to suppress PTI by directly injecting effector proteins into the plant cell through secretion systems. In addition, pathogens can manipulate plant hormone signaling pathways to evade host immune responses using coronatine toxin. Some plants possess specific intracellular surveillance proteins (R proteins) to monitor the presence of pathogen virulence proteins. This ETI occurs with localized programmed cell death to arrest pathogen growth, resulting in cultivar-specific disease resistance.

## Interactions and regulation (reference wiring, genes placed by orthology)
* 123046734 [FLS2]/123054582 [FLS2]/123190448 [FLS2] binds 123047149 [CNGC] group (123047149 [CNGC], 123054962 [CNGC], 123061524 [CNGC], 123062255 [CNGC], 123079385 [CNGC], 123082182 [CNGC], 123094553 [CNGC], 123097629 [CNGC], 123099626 [CNGC], 123105083 [CNGC], 123107106 [CNGC], 123107771 [CNGC], 123112125 [CNGC], 123113374 [CNGC], 123116916 [CNGC], 123122717 [CNGC], 123122891 [CNGC], 123124868 [CNGC], 123127451 [CNGC], 123127610 [CNGC], 123128504 [CNGC], 123129627 [CNGC], 123134249 [CNGC], 123137377 [CNGC], 123138378 [CNGC], 123138893 [CNGC], 123141545 [CNGC], 123144515 [CNGC], 123144720 [CNGC], 123145634 [CNGC], 123147927 [CNGC], 123156089 [CNGC], 123159285 [CNGC], 123164495 [CNGC], 123182526 [CNGC], 123190813 [CNGC]).
* Calcium cation activates 100270651 [CALM] group (100270651 [CALM], 100270652 [CALM], 123060651 [CALM], 123061064 [CALM], 123062362 [CALM], 123069653 [CALM], 123069711 [CALM], 123071135 [CALM], 123079499 [CALM], 123085715 [CALM], 123086389 [CALM], 123091658 [CALM], 123096566 [CALM], 123097630 [CALM], 123104984 [CALM], 123106847 [CALM], 123113277 [CALM], 123115953 [CALM], 123122790 [CALM], 123124607 [CALM], 123137668 [CALM], 123137677 [CALM], 123161324 [CALM], 123182435 [CALM], 123182436 [CALM], 543239 [CALM], 543242 [CALM], 123041569 [CML], 123042534 [CML], 123048691 [CML], 123052068 [CML], 123058361 [CML], 123058616 [CML], 123059420 [CML], 123059422 [CML], 123059423 [CML], 123059424 [CML], 123063457 [CML], 123066721 [CML], 123066724 [CML], 123070910 [CML], 123072477 [CML], 123073809 [CML], 123074797 [CML], 123075728 [CML], 123075730 [CML], 123075734 [CML], 123076919 [CML], 123080700 [CML], 123085769 [CML], 123091577 [CML], 123091671 [CML], 123092237 [CML], 123092475 [CML], 123094700 [CML], 123097575 [CML], 123099767 [CML], 123103069 [CML], 123103971 [CML], 123106885 [CML], 123115695 [CML], 123115947 [CML], 123117037 [CML], 123120842 [CML], 123121737 [CML], 123125605 [CML], 123127586 [CML], 123132599 [CML], 123142464 [CML], 123146863 [CML], 123151662 [CML], 123151760 [CML], 123153868 [CML], 123156402 [CML], 123164230 [CML], 123164930 [CML], 123166106 [CML], 123168430 [CML], 123169745 [CML], 123169973 [CML], 123179632 [CML], 123184714 [CML], 123185647 [CML], 123187931 [CML]), 100192123 [CPK] group (100192123 [CPK], 100192124 [CPK], 100192125 [CPK], 100192126 [CPK], 100192127 [CPK], 100192128 [CPK], 100192130 [CPK], 100192188 [CPK], 101669845 [CPK], 123041782 [CPK], 123044022 [CPK], 123044182 [CPK], 123044497 [CPK], 123044686 [CPK], 123045044 [CPK], 123046692 [CPK], 123048611 [CPK], 123051897 [CPK], 123052062 [CPK], 123052781 [CPK], 123054551 [CPK], 123061525 [CPK], 123062491 [CPK], 123069843 [CPK], 123071127 [CPK], 123071298 [CPK], 123078602 [CPK], 123079490 [CPK], 123086394 [CPK], 123086570 [CPK], 123087245 [CPK], 123089912 [CPK], 123091417 [CPK], 123091648 [CPK], 123093573 [CPK], 123094672 [CPK], 123095730 [CPK], 123098840 [CPK], 123099753 [CPK], 123102768 [CPK], 123103086 [CPK], 123104388 [CPK], 123105333 [CPK], 123105571 [CPK], 123106789 [CPK], 123110903 [CPK], 123111001 [CPK], 123112673 [CPK], 123113593 [CPK], 123113597 [CPK], 123113881 [CPK], 123115886 [CPK], 123115956 [CPK], 123120003 [CPK], 123122164 [CPK], 123123124 [CPK], 123124512 [CPK], 123124526 [CPK], 123124608 [CPK], 123124844 [CPK], 123128025 [CPK], 123129219 [CPK], 123132021 [CPK], 123135266 [CPK], 123136011 [CPK], 123137806 [CPK], 123143557 [CPK], 123145123 [CPK], 123146370 [CPK], 123148266 [CPK], 123148618 [CPK], 123153429 [CPK], 123156923 [CPK], 123158951 [CPK], 123161957 [CPK], 123164819 [CPK], 123166059 [CPK], 123171466 [CPK], 123181303 [CPK], 123187778 [CPK], 123187925 [CPK], 123188211 [CPK], 123188436 [CPK], 123188703 [CPK], 123190076 [CPK], 543054 [CPK], 543102 [CPK], 543115 [CPK], 543461 [CPK], 780573 [CPK]) and 123059043 [RBOH] group (123059043 [RBOH], 123079098 [RBOH], 123098889 [RBOH], 123099069 [RBOH]).
* Calcium cation indirectly activates 123147265 [MPK4]/123159944 [MPK4]/123167467 [MPK4] and 123092500 [MPK3] group (123092500 [MPK3], 123097815 [MPK3], 542829 [MPK3], 123148660 [MPK6], 123156822 [MPK6], 543088 [MPK6]).
* 100192123 [CPK] group activates 123059043 [RBOH] group by phosphorylation.
* 100270651 [CALM] group activates 123131611 [NOA1]/123135406 [NOA1]/123142968 [NOA1].
* 123147265 [MPK4]/123159944 [MPK4]/123167467 [MPK4] indirectly activates 100049024 [WRKY33] group (100049024 [WRKY33], 100049055 [WRKY33], 100192138 [WRKY33], 123062465 [WRKY33]).
* 123092500 [MPK3] group indirectly activates 123058378 [WRKY22] group (123058378 [WRKY22], 123065447 [WRKY22], 123074543 [WRKY22], 123100317 [WRKY22], 123100456 [WRKY22], 123108291 [WRKY22], 123151476 [WRKY22], 123162630 [WRKY22]).
* 123046734 [FLS2]/123054582 [FLS2]/123190448 [FLS2] activates 123085355 [MEKK1] group (123085355 [MEKK1], 123092689 [MEKK1], 123095819 [MEKK1], 123097988 [MEKK1]).
* 123085355 [MEKK1] group indirectly activates 123147265 [MPK4]/123159944 [MPK4]/123167467 [MPK4].
* 123085355 [MEKK1] group activates 123088151 [MAP2K1]/123093521 [MAP2K1]/123098798 [MAP2K1] and 123128687 [MKK4_5] group (123128687 [MKK4_5], 123138834 [MKK4_5], 123145816 [MKK4_5], 123150605 [MKK4_5], 123160064 [MKK4_5], 123167304 [MKK4_5]) by phosphorylation.
* 123128687 [MKK4_5] group activates 123092500 [MPK3] group by phosphorylation.
* 123088151 [MAP2K1]/123093521 [MAP2K1]/123098798 [MAP2K1] activates 123147265 [MPK4]/123159944 [MPK4]/123167467 [MPK4] by phosphorylation.
* 123088151 [MAP2K1]/123093521 [MAP2K1]/123098798 [MAP2K1] indirectly activates 123092500 [MPK3] group.
* 123045282 [RIN4] group (123045282 [RIN4], 123053119 [RIN4], 123087618 [RIN4], 123114317 [RIN4], 123123803 [RIN4], 123151957 [RIN4], 123162247 [RIN4], 123162786 [RIN4], 123169921 [RIN4], 123170218 [RIN4], 123189026 [RIN4]) binds 123052342 [RPM1] group (123052342 [RPM1], 123084140 [RPM1], 123096236 [RPM1], 123105233 [RPM1], 123136334 [RPM1], 123142629 [RPM1], 123147151 [RPM1], 123163036 [RPM1], 123163646 [RPM1], 123179840 [RPM1], 123179902 [RPM1], 123185447 [RPM1], 123186119 [RPM1], 123188191 [RPM1]).
* 123052342 [RPM1] group indirectly activates 123102697 [HSP90B] group (123102697 [HSP90B], 123104065 [HSP90B], 123110868 [HSP90B], 123112287 [HSP90B], 123119885 [HSP90B], 123121811 [HSP90B], 123149626 [HSP90B], 123160040 [HSP90B], 123165837 [HSP90B], 100125696 [HSP90A], 100682482 [HSP90A], 100682500 [HSP90A], 100682521 [HSP90A], 123112359 [HSP90A], 123121884 [HSP90A], 123151009 [HSP90A], 543244 [HSP90A], 543319 [HSP90A]).
* 123186332 [MLA10] inhibits 100192137 [WRKY2] group (100192137 [WRKY2], 123045726 [WRKY2], 123053599 [WRKY2], 123104121 [WRKY2], 123112344 [WRKY2], 123150983 [WRKY2], 123189498 [WRKY2]).

## Genes
* 101669846: glycerol kinase [K00864; EC 2.7.1.30]
* 123047130: glycerol kinase-like [K00864; EC 2.7.1.30]
* 123190794: glycerol kinase-like [K00864; EC 2.7.1.30]
* 123052302: probable cysteine protease RD19D [K01373; EC 3.4.22.41]
* 123104585: cysteine proteinase 1-like [K01373; EC 3.4.22.41]
* 123112857: cysteine proteinase 1-like [K01373; EC 3.4.22.41]
* 123188105: probable cysteine protease RD19D [K01373; EC 3.4.22.41]
* 123188961: cysteine proteinase 1-like [K01373; EC 3.4.22.41]
* 100270651: calmodulin-3 [K02183]
* 100270652: calmodulin-3 [K02183]
* 123060651: calmodulin-2 [K02183]
* 123061064: calmodulin-1 [K02183]
* 123062362: calmodulin-3-like [K02183]
* 123069653: calmodulin-1 [K02183]
* 123069711: calmodulin-3 [K02183]
* 123071135: calmodulin-like [K02183]
* 123079499: calmodulin-3-like [K02183]
* 123085715: calmodulin-1-like [K02183]
* 123086389: neo-calmodulin-like [K02183]
* 123091658: neo-calmodulin-like [K02183]
* 123096566: neo-calmodulin-like [K02183]
* 123097630: calmodulin-1-like [K02183]
* 123104984: calmodulin-like protein 4 [K02183]
* 123106847: neo-calmodulin-like isoform X1 [K02183]
* 123113277: calmodulin-like protein 4 isoform X1 [K02183]
* 123115953: neo-calmodulin-like [K02183]
* 123122790: calmodulin-like protein 4 [K02183]
* 123124607: neo-calmodulin-like isoform X1 [K02183]
* 123137668: probable calcium-binding protein CML9 [K02183]
* 123137677: calmodulin-2 [K02183]
* 123161324: probable calcium-binding protein CML9 [K02183]
* 123182435: probable calcium-binding protein CML9 [K02183]
* 123182436: calmodulin-2 [K02183]
* 543239: calmodulin-1 [K02183]
* 543242: calmodulin-1 [K02183]
* 100125696: heat shock protein 81-1 [K04079]
* 100682482: heat shock protein 83 [K04079]
* 100682500: heat shock protein 90-1 [K04079]
* 100682521: heat shock protein 83 [K04079]
* 123112359: heat shock protein 81-3 [K04079]
* 123121884: heat shock protein 81-3 [K04079]
* 123151009: heat shock protein 81-1 [K04079]
* 543244: heat shock protein 81-1 [K04079]
* 543319: heat shock protein 81-3 [K04079]
* 123088151: mitogen-activated protein kinase kinase 1-like [K04368; EC 2.7.12.2]
* 123093521: mitogen-activated protein kinase kinase 1 [K04368; EC 2.7.12.2]
* 123098798: mitogen-activated protein kinase kinase 1-like [K04368; EC 2.7.12.2]
* 123047149: cyclic nucleotide gated channel, plant [K05391]
* 123054962: cyclic nucleotide gated channel, plant [K05391]
* 123061524: cyclic nucleotide gated channel, plant [K05391]
* 123062255: cyclic nucleotide gated channel, plant [K05391]
* 123079385: cyclic nucleotide gated channel, plant [K05391]
* 123082182: cyclic nucleotide gated channel, plant [K05391]
* 123094553: cyclic nucleotide gated channel, plant [K05391]
* 123097629: cyclic nucleotide gated channel, plant [K05391]
* 123099626: cyclic nucleotide gated channel, plant [K05391]
* 123105083: cyclic nucleotide gated channel, plant [K05391]
* 123107106: cyclic nucleotide gated channel, plant [K05391]
* 123107771: cyclic nucleotide gated channel, plant [K05391]
* 123112125: cyclic nucleotide gated channel, plant [K05391]
* 123113374: cyclic nucleotide gated channel, plant [K05391]
* 123116916: cyclic nucleotide gated channel, plant [K05391]
* 123122717: cyclic nucleotide gated channel, plant [K05391]
* 123122891: cyclic nucleotide gated channel, plant [K05391]
* 123124868: cyclic nucleotide gated channel, plant [K05391]
* 123127451: cyclic nucleotide gated channel, plant [K05391]
* 123127610: cyclic nucleotide gated channel, plant [K05391]
* 123128504: cyclic nucleotide gated channel, plant [K05391]
* 123129627: cyclic nucleotide gated channel, plant [K05391]
* 123134249: cyclic nucleotide gated channel, plant [K05391]
* 123137377: cyclic nucleotide gated channel, plant [K05391]
* 123138378: cyclic nucleotide gated channel, plant [K05391]
* 123138893: cyclic nucleotide gated channel, plant [K05391]
* 123141545: cyclic nucleotide gated channel, plant [K05391]
* 123144515: cyclic nucleotide gated channel, plant [K05391]
* 123144720: cyclic nucleotide gated channel, plant [K05391]
* 123145634: cyclic nucleotide gated channel, plant [K05391]
* 123147927: cyclic nucleotide gated channel, plant [K05391]
* 123156089: cyclic nucleotide gated channel, plant [K05391]
* 123159285: cyclic nucleotide gated channel, plant [K05391]
* 123164495: cyclic nucleotide gated channel, plant [K05391]
* 123182526: cyclic nucleotide gated channel, plant [K05391]
* 123190813: cyclic nucleotide gated channel, plant [K05391]
* 123102697: heat shock protein 90-6, mitochondrial-like [K09487]
* 123104065: heat shock protein 90-5, chloroplastic-like [K09487]
* 123110868: heat shock protein 90-6, mitochondrial-like isoform X1 [K09487]
* 123112287: heat shock protein 90-5, chloroplastic-like [K09487]
* 123119885: heat shock protein 90-6, mitochondrial-like [K09487]
* 123121811: heat shock protein 90-5, chloroplastic-like [K09487]
* 123149626: endoplasmin homolog [K09487]
* 123160040: endoplasmin homolog [K09487]
* 123165837: endoplasmin homolog [K09487]
* 100192123: calcium-dependent protein kinase 3 [K13412; EC 2.7.11.1]
* 100192124: calcium-dependent protein kinase 18 isoform X1 [K13412; EC 2.7.11.1]
* 100192125: calcium-dependent protein kinase 17 [K13412; EC 2.7.11.1]
* 100192126: calcium-dependent protein kinase 8 [K13412; EC 2.7.11.1]
* 100192127: calcium-dependent protein kinase 12 [K13412; EC 2.7.11.1]
* 100192128: calcium-dependent protein kinase 9 [K13412; EC 2.7.11.1]
* 100192130: calcium-dependent protein kinase 20 [K13412; EC 2.7.11.1]
* 100192188: calcium-dependent protein kinase 2 [K13412; EC 2.7.11.1]
* 101669845: calcium-dependent protein kinase 15 [K13412; EC 2.7.11.1]
* 123041782: calcium-dependent protein kinase 12-like [K13412; EC 2.7.11.1]
* 123044022: calcium/calmodulin-dependent serine/threonine-protein kinase 1-like [K13412; EC 2.7.11.1]
* 123044182: CDPK-related kinase 5-like [K13412; EC 2.7.11.1]
* 123044497: calcium-dependent protein kinase 20 [K13412; EC 2.7.11.1]
* 123044686: calcium-dependent protein kinase 19 [K13412; EC 2.7.11.1]
* 123045044: calcium-dependent protein kinase 17-like [K13412; EC 2.7.11.1]
* 123046692: calcium-dependent protein kinase 13-like [K13412; EC 2.7.11.1]
* 123048611: CDPK-related kinase 3-like [K13412; EC 2.7.11.1]
* 123051897: calcium/calmodulin-dependent serine/threonine-protein kinase 1-like [K13412; EC 2.7.11.1]
* 123052062: CDPK-related kinase 5-like [K13412; EC 2.7.11.1]
* 123052781: calcium-dependent protein kinase 18-like [K13412; EC 2.7.11.1]
* 123054551: calcium-dependent protein kinase 13-like [K13412; EC 2.7.11.1]
* 123061525: calcium-dependent protein kinase 1-like [K13412; EC 2.7.11.1]
* 123062491: calcium-dependent protein kinase 3 [K13412; EC 2.7.11.1]
* 123069843: calcium-dependent protein kinase 15-like [K13412; EC 2.7.11.1]
* 123071127: calcium-dependent protein kinase 2-like isoform X1 [K13412; EC 2.7.11.1]
* 123071298: calcium-dependent protein kinase 3-like [K13412; EC 2.7.11.1]
* 123078602: calcium-dependent protein kinase 1-like [K13412; EC 2.7.11.1]
* 123079490: calcium-dependent protein kinase 2-like [K13412; EC 2.7.11.1]
* 123086394: calcium-dependent protein kinase 25-like [K13412; EC 2.7.11.1]
* 123086570: calcium-dependent protein kinase 24-like [K13412; EC 2.7.11.1]
* 123087245: calcium-dependent protein kinase 9-like [K13412; EC 2.7.11.1]
* 123089912: calcium-dependent protein kinase 9-like [K13412; EC 2.7.11.1]
* 123091417: calcium-dependent protein kinase 24-like [K13412; EC 2.7.11.1]
* 123091648: calcium-dependent protein kinase 25-like [K13412; EC 2.7.11.1]
* 123093573: calcium-dependent protein kinase 7-like [K13412; EC 2.7.11.1]
* 123094672: calcium-dependent protein kinase 14-like [K13412; EC 2.7.11.1]
* 123095730: calcium-dependent protein kinase 9-like [K13412; EC 2.7.11.1]
* 123098840: calcium-dependent protein kinase 7-like isoform X1 [K13412; EC 2.7.11.1]
* 123099753: calcium-dependent protein kinase 25-like [K13412; EC 2.7.11.1]
* 123102768: calcium-dependent protein kinase 28-like [K13412; EC 2.7.11.1]
* 123103086: calcium-dependent protein kinase 25-like [K13412; EC 2.7.11.1]
* 123104388: calcium-dependent protein kinase 22-like [K13412; EC 2.7.11.1]
* 123105333: calcium-dependent protein kinase 11-like isoform X1 [K13412; EC 2.7.11.1]
* 123105571: calcium-dependent protein kinase 8-like [K13412; EC 2.7.11.1]
* 123106789: calcium-dependent protein kinase 29-like isoform X1 [K13412; EC 2.7.11.1]
* 123110903: calcium-dependent protein kinase 27-like [K13412; EC 2.7.11.1]
* 123111001: calcium-dependent protein kinase 28-like [K13412; EC 2.7.11.1]
* 123112673: calcium-dependent protein kinase 22-like [K13412; EC 2.7.11.1]
* 123113593: calcium-dependent protein kinase 10-like isoform X1 [K13412; EC 2.7.11.1]
* 123113597: calcium-dependent protein kinase 11-like [K13412; EC 2.7.11.1]
* 123113881: calcium-dependent protein kinase 8-like [K13412; EC 2.7.11.1]
* 123115886: calcium-dependent protein kinase 29-like [K13412; EC 2.7.11.1]
* 123115956: calcium-dependent protein kinase 25-like [K13412; EC 2.7.11.1]
* 123120003: calcium-dependent protein kinase 28 [K13412; EC 2.7.11.1]
* 123122164: calcium-dependent protein kinase 22-like [K13412; EC 2.7.11.1]
* 123123124: calcium-dependent protein kinase 11 [K13412; EC 2.7.11.1]
* 123124512: calcium-dependent protein kinase 29-like isoform X1 [K13412; EC 2.7.11.1]
* 123124526: calcium-dependent protein kinase 27-like [K13412; EC 2.7.11.1]
* 123124608: calcium-dependent protein kinase 25-like [K13412; EC 2.7.11.1]
* 123124844: CDPK-related kinase 3-like [K13412; EC 2.7.11.1]
* 123128025: calcium-dependent protein kinase 5-like [K13412; EC 2.7.11.1]
* 123129219: calcium-dependent protein kinase 26-like isoform X1 [K13412; EC 2.7.11.1]
* 123132021: calcium-dependent protein kinase 4 [K13412; EC 2.7.11.1]
* 123135266: calcium-dependent protein kinase 6-like [K13412; EC 2.7.11.1]
* 123136011: calcium-dependent protein kinase 4 [K13412; EC 2.7.11.1]
* 123137806: calcium-dependent protein kinase 5 [K13412; EC 2.7.11.1]
* 123143557: calcium-dependent protein kinase 4-like [K13412; EC 2.7.11.1]
* 123145123: calcium-dependent protein kinase 5-like [K13412; EC 2.7.11.1]
* 123146370: calcium-dependent protein kinase 26-like [K13412; EC 2.7.11.1]
* 123148266: CDPK-related kinase 3-like [K13412; EC 2.7.11.1]
* 123148618: calcium-dependent protein kinase 15 [K13412; EC 2.7.11.1]
* 123153429: calcium-dependent protein kinase 21-like [K13412; EC 2.7.11.1]
* 123156923: CDPK-related kinase 3-like [K13412; EC 2.7.11.1]
* 123158951: calcium-dependent protein kinase 21-like [K13412; EC 2.7.11.1]
* 123161957: calcium-dependent protein kinase 14 [K13412; EC 2.7.11.1]
* 123164819: CDPK-related kinase 3-like [K13412; EC 2.7.11.1]
* 123166059: calcium-dependent protein kinase 21-like [K13412; EC 2.7.11.1]
* 123171466: calcium-dependent protein kinase 14-like [K13412; EC 2.7.11.1]
* 123181303: CDPK-related kinase 3-like [K13412; EC 2.7.11.1]
* 123187778: calcium/calmodulin-dependent serine/threonine-protein kinase 1 [K13412; EC 2.7.11.1]
* 123187925: CDPK-related kinase 5-like [K13412; EC 2.7.11.1]
* 123188211: calcium-dependent protein kinase 20-like [K13412; EC 2.7.11.1]
* 123188436: calcium-dependent protein kinase 19-like [K13412; EC 2.7.11.1]
* 123188703: calcium-dependent protein kinase 17-like isoform X1 [K13412; EC 2.7.11.1]
* 123190076: calcium-dependent protein kinase 12-like [K13412; EC 2.7.11.1]
* 543054: calcium-dependent protein kinase 1 [K13412; EC 2.7.11.1]
* 543102: calcium-dependent protein kinase 19 isoform X1 [K13412; EC 2.7.11.1]
* 543115: calcium-dependent protein kinase 7 isoform X1 [K13412; EC 2.7.11.1]
* 543461: calcium-dependent protein kinase 13 [K13412; EC 2.7.11.1]
* 780573: calcium-dependent protein kinase 24 [K13412; EC 2.7.11.1]
* 123128687: mitogen-activated protein kinase kinase 5-like [K13413; EC 2.7.12.2]
* 123138834: mitogen-activated protein kinase kinase 5-like [K13413; EC 2.7.12.2]
* 123145816: mitogen-activated protein kinase kinase 5-like [K13413; EC 2.7.12.2]
* 123150605: mitogen-activated protein kinase kinase 5-like [K13413; EC 2.7.12.2]
* 123160064: mitogen-activated protein kinase kinase 5-like [K13413; EC 2.7.12.2]
* 123167304: mitogen-activated protein kinase kinase 5-like [K13413; EC 2.7.12.2]
* 123085355: mitogen-activated protein kinase kinase kinase 1-like [K13414; EC 2.7.11.25]
* 123092689: mitogen-activated protein kinase kinase kinase 1-like [K13414; EC 2.7.11.25]
* 123095819: mitogen-activated protein kinase kinase kinase 1-like [K13414; EC 2.7.11.25]
* 123097988: mitogen-activated protein kinase kinase kinase 1-like [K13414; EC 2.7.11.25]
* 123046734: LRR receptor-like serine/threonine-protein kinase FLS2 [K13420; EC 2.7.11.1]
* 123054582: LRR receptor-like serine/threonine-protein kinase FLS2 [K13420; EC 2.7.11.1]
* 123190448: LRR receptor-like serine/threonine-protein kinase FLS2 [K13420; EC 2.7.11.1]
* 100049024: probable WRKY transcription factor 26 [K13424]
* 100049055: probable WRKY transcription factor 26 isoform X1 [K13424]
* 100192138: probable WRKY transcription factor 26 [K13424]
* 123062465: WRKY transcription factor WRKY24-like [K13424]
* 123058378: WRKY transcription factor 22 [K13425]
* 123065447: WRKY transcription factor 22 [K13425]
* 123074543: WRKY transcription factor 22 [K13425]
* 123100317: WRKY transcription factor 22 [K13425]
* 123100456: WRKY transcription factor 22 [K13425]
* 123108291: WRKY transcription factor 22 [K13425]
* 123151476: WRKY transcription factor 22 [K13425]
* 123162630: WRKY transcription factor 22 [K13425]
* 123131611: putative nitric oxide synthase [K13427]
* 123135406: putative nitric oxide synthase isoform X1 [K13427]
* 123142968: putative nitric oxide synthase [K13427]
* 123142266: chitin elicitor receptor kinase 1-like [K13429]
* 123152046: chitin elicitor receptor kinase 1-like [K13429]
